(R)-pantothenate biosynthesis in Terriglobus roseus

Class: Cofactor biosynthesis. Proteins placed by automatic annotation (unreviewed entries).

Sub-pathway: (R)-pantoate from 3-methyl-2-oxobutanoate
Step 1 of 2: 3-methyl-2-oxobutanoate hydroxymethyltransferase (EC 2.1.2.11). Genes: panB (SAMN05444167_0824, A0A1G7GW80)
  (6R)-5,10-methylene-5,6,7,8-tetrahydrofolate + 3-methyl-2-oxobutanoate + H2O = 2-dehydropantoate + (6S)-5,6,7,8-tetrahydrofolate [RHEA:11824]
Step 2 of 2: 2-dehydropantoate 2-reductase (EC 1.1.1.169). Genes: SAMN05444167_0107 (A0A1G7EUZ2)
  (R)-pantoate + NADP(+) = 2-dehydropantoate + NADPH + H(+) [RHEA:16233]

Sub-pathway: beta-alanine from L-aspartate
Step 1 of 1: aspartate 1-decarboxylase (EC 4.1.1.11). Genes: panD (SAMN05444167_0823, A0A1G7GW36)
  L-aspartate + H(+) = beta-alanine + CO2 [RHEA:19497]

Sub-pathway: (R)-pantothenate from (R)-pantoate and beta-alanine
Step 1 of 1: pantoate--beta-alanine ligase (AMP-forming) (EC 6.3.2.1). Genes: panC (SAMN05444167_0825, A0A1G7GVZ1)
  (R)-pantoate + beta-alanine + ATP = (R)-pantothenate + AMP + diphosphate + H(+) [RHEA:10912]
